Methylglyoxal Metabolism in Caldalkalibacillus thermarum TA2 A1
Subsystem of EMBL GEMs Caldalkalibacillus thermarum TA2 A1, a genome-scale metabolic model of Caldalkalibacillus thermarum TA2 A1. It holds 4 reactions and 7 genes.
The model file names no subsystems; reactions are grouped by the subsystem or pathway that their identifiers have in BiGG, VMH, KEGG or MetaCyc, so a group may be only a fragment of its pathway.

reaction | equation | compartment | EC | gene rule | PMID
Lacaldehyde reductase (R-propane-1,2-diol forming) | H+ + D-Lactaldehyde + NADH ⇌ (R)-Propane-1,2-diol + NAD+ | cytosol | 1.1.1.77 | WP_007504683.1 | -
Methylglyoxal synthase | Dihydroxyacetone phosphate → Methylglyoxal + Phosphate | cytosol | 4.2.3.3 | WP_007502905.1 or WP_007505596.1 (can also be spontaneous) | -
Lactoylglutathione lyase | Reduced glutathione + Methylglyoxal → (R)-S-Lactoylglutathione | cytosol | 4.4.1.5 | WP_007505077.1 | -
Hydroxyacylglutathione hydrolase | H2O + (R)-S-Lactoylglutathione → Reduced glutathione + H+ + D-Lactate | cytosol | 3.1.2.6 | WP_007502364.1 or WP_007505231.1 or WP_007505417.1 | -

Genes: WP_007502364.1, WP_007505231.1, WP_007505417.1, WP_007504683.1, WP_007505077.1, WP_007502905.1, WP_007505596.1